Butanoate metabolism in Sphingomonas adhaesiva NBRC 15099
Subsystem of EMBL GEMs Sphingomonas adhaesiva NBRC 15099, a genome-scale metabolic model of Sphingomonas adhaesiva NBRC 15099. It holds 3 reactions and 4 genes.
The model file names no subsystems; reactions are grouped by the subsystem or pathway that their identifiers have in BiGG, VMH, KEGG or MetaCyc, so a group may be only a fragment of its pathway.

1. Butyrate kinase, EC 2.7.2.7
   ATP + Butyrate (n-C4:0) → ADP + Butanoyl phosphate  (cytosol)

2. Phosphate butyryltransferase, EC 2.3.1.19
   Butanoyl-CoA + Phosphate ⇌ Coenzyme A + Butanoyl phosphate  (cytosol)
   Genes: WP_030541622.1

3. HCO3 equilibration reaction, EC 4.2.1.1
   CO2 + H2O ⇌ H+ + Bicarbonate  (cytosol)
   Genes: WP_066707735.1 or WP_066710970.1 or WP_066710975.1 (can also be spontaneous)